EMBL GEMs Arcanobacterium urinimassiliense Marseille P3248: 4 hydroxyphenylacetate catabolism
Organism: Arcanobacterium urinimassiliense Marseille P3248
6 reactions and 3 genes.
The model file names no subsystems; reactions are grouped by the subsystem or pathway that their identifiers have in BiGG, VMH, KEGG or MetaCyc, so a group may be only a fragment of its pathway.

1. 4 hydroxyphenylacetate 3 monooxygenase FADH2, EC 1.14.14.9
   FADH2 + O2 + 4-Hydroxyphenylacetate → FAD + H2O + 3-4-Dihydroxyphenylacetate  (cytosol)

2. 3 4 dihydroxyphenylacetate 2 3 dioxygenase, EC 1.13.11.15
   O2 + 3-4-Dihydroxyphenylacetate → H+ + 2-Hydroxy-5-carboxymethylmuconate-Semialdehyde  (cytosol)

3. 5 carboxymethyl 2 hydroxymuconate delta isomerase, EC 5.3.3.10
   5-Carboxymethyl-2-hydroxymuconate → 5-Carboxy-2-oxohept-3-enedioate  (cytosol)

4. 5 carboxy 2 oxohept 3 enedioate decarboxylation
   H+ + 5-Carboxy-2-oxohept-3-enedioate → CO2 + 2-Hydroxyhepta-2-4-dienedioate  (cytosol)
   Genes: WP_073996220.1

5. 2hh24dd hydratase
   H2O + 2-Hydroxyhepta-2-4-dienedioate → 4-Hydroxy-2-ketopimelate  (cytosol)
   Genes: WP_073995859.1

6. 4h2kpi Lyase, EC 4.1.2.52
   4-Hydroxy-2-ketopimelate → Pyruvate + Succinic semialdehyde  (cytosol)
   Genes: WP_073995861.1

Genes: WP_073995859.1, WP_073995861.1, WP_073996220.1